A KEGG organism pathway
Organism: Streptomyces aurantiacus (Prokaryotes > Bacteria > Actinomycetota > Streptomyces)
Derived from the reference map by orthology, which does not show that the pathway is active here.

Reaction sequence 1:
(1) Ammonia => L-Glutamine. ATP + L-Glutamate + Ammonia <=> ADP + Orthophosphate + L-Glutamine (R00253, EC 6.3.1.2). Catalysed by glutamine synthetase: GCM10017557_02460, GCM10017557_19890, GCM10017557_59690, GCM10017557_59950, glnA (GCM10017557_60030), GCM10017557_67080.
(2) L-Glutamine => Carbamoyl phosphate. 2 ATP + L-Glutamine + HCO3- + H2O <=> 2 ADP + Orthophosphate + L-Glutamate + Carbamoyl phosphate (R00575, EC 6.3.5.5). Catalysed by carbamoyl-phosphate synthase large subunit: carB (GCM10017557_68410); carbamoyl-phosphate synthase small subunit: carA (GCM10017557_68400).
(3) Carbamoyl phosphate => L-Citrulline. Carbamoyl phosphate + L-Ornithine <=> Orthophosphate + L-Citrulline (R01398, EC 2.1.3.3). Catalysed by ornithine carbamoyltransferase: argF (GCM10017557_18760).
(4) L-Citrulline => N-(L-Arginino)succinate. ATP + L-Citrulline + L-Aspartate <=> AMP + Diphosphate + N-(L-Arginino)succinate (R01954, EC 6.3.4.5). Catalysed by argininosuccinate synthase: argG (GCM10017557_05790).
(5) N-(L-Arginino)succinate => L-Arginine. N-(L-Arginino)succinate <=> Fumarate + L-Arginine (R01086, EC 4.3.2.1). Catalysed by argininosuccinate lyase: argH (GCM10017557_67520).
(6) L-Arginine => CO2 + Ammonia. L-Arginine + 2 H2O <=> L-Ornithine + CO2 + 2 Ammonia (R13308, EC 3.5.3.27). Catalysed by arginine dihydrolase: GCM10017557_71900.

Reaction sequence 2:
(1) L-Glutamate => N-Acetyl-L-glutamate. Acetyl-CoA + L-Glutamate <=> CoA + N-Acetyl-L-glutamate (R00259, EC 2.3.1.1). Catalysed by amino-acid N-acetyltransferase: GCM10017557_46790; glutamate N-acetyltransferase / amino-acid N-acetyltransferase: argJ2 (GCM10017557_20610), argJ (GCM10017557_67420); N-acetylglutamate synthase: GCM10017557_27710.
(2) N-Acetyl-L-glutamate => N-Acetyl-L-glutamate 5-phosphate. ATP + N-Acetyl-L-glutamate <=> ADP + N-Acetyl-L-glutamate 5-phosphate (R02649, EC 2.7.2.8). Catalysed by acetylglutamate kinase: argB (GCM10017557_67430).
(3) N-Acetyl-L-glutamate 5-phosphate => N-Acetyl-L-glutamate 5-semialdehyde. N-Acetyl-L-glutamate 5-semialdehyde + Orthophosphate + NADP+ <=> N-Acetyl-L-glutamate 5-phosphate + NADPH + H+ (R03443, EC 1.2.1.38). Catalysed by N-acetyl-gamma-glutamyl-phosphate reductase: argC (GCM10017557_67410).
(4) N-Acetyl-L-glutamate 5-semialdehyde => N-Acetylornithine. N-Acetylornithine + 2-Oxoglutarate <=> N-Acetyl-L-glutamate 5-semialdehyde + L-Glutamate (R02283, EC 2.6.1.11). Catalysed by acetylornithine/N-succinyldiaminopimelate aminotransferase: argD (GCM10017557_67440).
(5) N-Acetylornithine <=> L-Ornithine. N-Acetylornithine + L-Glutamate <=> L-Ornithine + N-Acetyl-L-glutamate (R02282, EC 2.3.1.35). Catalysed by glutamate N-acetyltransferase / amino-acid N-acetyltransferase: argJ2, argJ.

Further reactions:
  L-Arginine => L-Ornithine + Urea. L-Arginine + H2O <=> L-Ornithine + Urea (R00551, EC 3.5.3.1). Catalysed by arginase: argI2 (GCM10017557_14030).
  L-Glutamate <=> Ammonia. L-Glutamate + NAD+ + H2O <=> 2-Oxoglutarate + Ammonia + NADH + H+ (R00243, EC 1.4.1.2, 1.4.1.3). Catalysed by glutamate dehydrogenase (NAD(P)+): GCM10017557_11270; glutamate dehydrogenase: GCM10017557_50550.
  L-Glutamate <=> Ammonia. L-Glutamate + NADP+ + H2O <=> 2-Oxoglutarate + Ammonia + NADPH + H+ (R00248, EC 1.4.1.3). Catalysed by glutamate dehydrogenase (NAD(P)+): GCM10017557_11270.
  L-Arginine <=> L-Citrulline. L-Arginine + H2O <=> L-Citrulline + Ammonia (R00552, EC 3.5.3.6). Catalysed by arginine deiminase: arcA (GCM10017557_18770).
  L-Glutamine => Ammonia. L-Glutamine + H2O <=> L-Glutamate + Ammonia (R00256, EC 3.5.1.2, 6.3.5.5). Catalysed by glutaminase: glsA (GCM10017557_75610); carbamoyl-phosphate synthase large subunit: carB; carbamoyl-phosphate synthase small subunit: carA; phosphoribosylformylglycinamidine synthase subunit PurQ / glutaminase: purQ (GCM10017557_39970).
  Urea => Ammonia + HCO3-. Urea + 2 H2O <=> HCO3- + 2 Ammonia (R13420, EC 3.5.1.5). Catalysed by urease subunit alpha: ureC1 (GCM10017557_71830); urease subunit beta: ureB (GCM10017557_71820); urease subunit gamma: ureA (GCM10017557_71810).
  2-Oxoglutarate => L-Glutamate. L-Alanine + 2-Oxoglutarate <=> Pyruvate + L-Glutamate (R00258, EC 2.6.1.2). Catalysed by alanine-synthesizing transaminase: GCM10017557_15580, GCM10017557_29020.
  2-Oxoglutarate => L-Glutamate. L-Aspartate + 2-Oxoglutarate <=> Oxaloacetate + L-Glutamate (R00355, EC 2.6.1.1). Catalysed by aspartate aminotransferase: GCM10017557_49010.

Compounds on the reference map, across all species:
CO2; Ammonia; L-Glutamate; 2-Oxoglutarate; L-Aspartate; L-Arginine; L-Glutamine; L-Ornithine; Urea; Fumarate; Carbamoyl phosphate; L-Citrulline; N-Acetylornithine; N-Acetyl-L-glutamate; Urea-1-carboxylate; N-Acetyl-L-glutamate 5-semialdehyde; N-(L-Arginino)succinate; N-Acetyl-L-glutamate 5-phosphate; N-Acetyl-L-citrulline; LysW-L-glutamate; LysW-L-glutamyl 5-phosphate; LysW-L-glutamate 5-semialdehyde; LysW-L-ornithine

The pathway described above: Arginine biosynthesis - Streptomyces aurantiacus
KEGG pathway sgm00220
Class: Metabolism > Amino acid metabolism

Modules complete in this genome:
  Ornithine biosynthesis, glutamate => ornithine (M00028)
  Arginine biosynthesis, ornithine => arginine (M00844)
  Ornithine-ammonia cycle (M00978)

Related pathways:
  Citrate cycle (TCA cycle); Pyrimidine metabolism; Alanine, aspartate and glutamate metabolism; Arginine and proline metabolism; D-Amino acid metabolism; Nitrogen metabolism
